Organism: Lacticaseibacillus rhamnosus GG. Proteins placed by automatic annotation (unreviewed entries).

Sub-pathway: 4-methyl-5-(2-phosphoethyl)-thiazole from 5-(2-hydroxyethyl)-4-methylthiazole
Step 1 of 1: hydroxyethylthiazole kinase (EC 2.7.1.50). Genes: thiM (LRHM_0356, A0A809MWK6)
  5-(2-hydroxyethyl)-4-methylthiazole + ATP = 4-methyl-5-(2-phosphooxyethyl)-thiazole + ADP + H(+) [RHEA:24212]

Sub-pathway: thiamine phosphate from 4-amino-2-methyl-5-diphosphomethylpyrimidine and 4-methyl-5-(2-phosphoethyl)-thiazole
Step 1 of 1: thiamine phosphate synthase (EC 2.5.1.3). Genes: thiE (LRHM_0357, A0A7S7JGD6)
  2-[(2R,5Z)-2-carboxy-4-methylthiazol-5(2H)-ylidene]ethyl phosphate + 4-amino-2-methyl-5-(diphosphooxymethyl)pyrimidine + 2 H(+) = thiamine phosphate + CO2 + diphosphate [RHEA:47844]
  4-methyl-5-(2-phosphooxyethyl)-thiazole + 4-amino-2-methyl-5-(diphosphooxymethyl)pyrimidine + H(+) = thiamine phosphate + diphosphate [RHEA:22328]
  2-(2-carboxy-4-methylthiazol-5-yl)ethyl phosphate + 4-amino-2-methyl-5-(diphosphooxymethyl)pyrimidine + 2 H(+) = thiamine phosphate + CO2 + diphosphate [RHEA:47848]

Not placed at a step:
Member: tRNA uracil 4-sulfurtransferase (EC 2.8.1.4). Genes: thiI (LRHM_1206, A0A809N1M5)
  [ThiI sulfur-carrier protein]-S-sulfanyl-L-cysteine + a uridine in tRNA + 2 reduced [2Fe-2S]-[ferredoxin] + ATP + H(+) = [ThiI sulfur-carrier protein]-L-cysteine + a 4-thiouridine in tRNA + 2 oxidized [2Fe-2S]-[ferredoxin] + AMP + diphosphate [RHEA:24176]
  [ThiS sulfur-carrier protein]-C-terminal Gly-Gly-AMP + S-sulfanyl-L-cysteinyl-[cysteine desulfurase] + AH2 = [ThiS sulfur-carrier protein]-C-terminal-Gly-aminoethanethioate + L-cysteinyl-[cysteine desulfurase] + A + AMP + 2 H(+) [RHEA:43340]
Member: aminopyrimidine aminohydrolase (EC 3.5.99.2). Genes: LRHM_0354 (A0A7S7FMC3)
  4-amino-5-aminomethyl-2-methylpyrimidine + H2O = 4-amino-5-hydroxymethyl-2-methylpyrimidine + NH4(+) [RHEA:31799]
  thiamine + H2O = 5-(2-hydroxyethyl)-4-methylthiazole + 4-amino-5-hydroxymethyl-2-methylpyrimidine + H(+) [RHEA:17509]

Pathway: thiamine diphosphate biosynthesis (cofactor biosynthesis) in Lacticaseibacillus rhamnosus GG.
